# RNA processing > RNA 5'-end capping > CBP80-CBP20 mRNA Cap-Binding complex (CBC) > component CBP80

Organism: Ananas comosus
Source: MapMan bin assignment (PLAZA 5.0)

Genes assigned to this bin (1):
- Aco001892

Identifier: 16.1.3.1
Parent bin: RNA processing > RNA 5'-end capping > CBP80-CBP20 mRNA Cap-Binding complex (CBC)
